Nucleotide excision repair - Bacillus cabrialesii
KEGG pathway bcab03420
Organism: Bacillus cabrialesii (Prokaryotes > Bacteria > Bacilli > Bacillus)
Projected from a reference pathway through KEGG orthologs, so not all of it need apply to this organism.
Class: Genetic Information Processing > Replication and repair

Nucleotide excision repair (NER) is a mechanism to recognize and repair bulky DNA damage caused by compounds, environmental carcinogens, and exposure to UV-light. In humans hereditary defects in the NER pathway are linked to at least three diseases: xeroderma pigmentosum (XP), Cockayne syndrome (CS), and trichothiodystrophy (TTD). The repair of damaged DNA involves at least 30 polypeptides within two different sub-pathways of NER known as transcription-coupled repair (TCR-NER) and global genome repair (GGR-NER). TCR refers to the expedited repair of lesions located in the actively transcribed strand of genes by RNA polymerase II (RNAP II). In GGR-NER the first step of damage recognition involves XPC-hHR23B complex together with XPE complex (in prokaryotes, uvrAB complex). The following steps of GGR-NER and TCR-NER are similar.

## Genes
- mfd (EFK13_00340): transcription-repair coupling factor [K03723; EC 5.6.2.4]
- uvrA (EFK13_18045): excinuclease ABC subunit UvrA [K03701]
- uvrB (EFK13_18050): excinuclease ABC subunit B [K03702]
- uvrC (EFK13_14475): excinuclease ABC subunit UvrC [K03703]
- pcrA (EFK13_03850): DNA helicase PcrA [K03657; EC 5.6.2.4]
- EFK13_06595: ATP-dependent helicase [K03657; EC 5.6.2.4]
- EFK13_17170: UvrD-helicase domain-containing protein [K03657; EC 5.6.2.4]
- polA (EFK13_14795): DNA polymerase I [K02335; EC 2.7.7.7]
- ligA (EFK13_03855): NAD-dependent DNA ligase LigA [K01972; EC 6.5.1.2]
